# Multi-process regulation > phosphatidylinositol and inositol phosphate system > degradation > phosphoinositide 3-phosphatase (PTEN)

Organism: Ceratophyllum demersum
Source: MapMan bin assignment (PLAZA 5.0)

Genes assigned to this bin (1):
- CDE02G4785

Identifier: 27.5.2.5
Parent bin: Multi-process regulation > phosphatidylinositol and inositol phosphate system > degradation
